DNA replication in Siminovitchia acidinfaciens

Class: Genetic information processing. Proteins placed by automatic annotation (unreviewed entries).

Member: ribonucleoside-diphosphate reductase (EC 1.17.4.1). Genes: D4T97_013960 (A0A429XWW4), D4T97_013950 (A0A429XWW5)
  a 2'-deoxyribonucleoside 5'-diphosphate + [thioredoxin]-disulfide + H2O = a ribonucleoside 5'-diphosphate + [thioredoxin]-dithiol [RHEA:23252]
